Organism: Cardamine hirsuta
Source: MapMan bin assignment (PLAZA 5.0)

Genes assigned to this bin (2):
- CARHR231320
- CARHR255630

MapMan bin: RNA processing > messenger ribonucleoparticle (mRNP) export > TREX/THO mRNP trafficking complex > mRNA export adaptor activities > UAP56-associated factor (UIEF)
Identifier: 16.10.1.2.2
Parent bin: RNA processing > messenger ribonucleoparticle (mRNP) export > TREX/THO mRNP trafficking complex > mRNA export adaptor activities
